Starch and sucrose metabolism in Entamoeba dispar (strain ATCC PRA-260 / SAW760)
Subsystem of Path2Models BMID000000140639, a genome-scale metabolic model of Entamoeba dispar (strain ATCC PRA-260 / SAW760). It holds 18 reactions and 15 genes.
The model assigns no subsystems; reactions are grouped by the KEGG pathway of their KEGG reaction, so a group may be only a fragment of its pathway. Arrows are two-way because the pipeline did not curate directions.

reaction | equation | compartment | EC | gene rule | PMID
MNXR35757_i: alpha-D-Glucose 6-phosphate ketol-isomerase | beta-D-fructofuranose 6-phosphate(2-) <=> alpha-D-glucose 6-phosphate(2-) | intracellular | 5.3.1.9 | EDI_343710 | -
MNXR34277_i: alpha-D-Glucose 1-phosphate 1,6-phosphomutase | alpha-D-glucose 6-phosphate(2-) <=> alpha-D-glucose 1-phosphate(2-) | intracellular | 5.4.2.10, 5.4.2.2, 5.4.2.5, 5.4.2.6, 5.4.2.8 | EDI_174890 or EDI_320690 | -
MNXR37123_i: UTP:alpha-D-glucose-1-phosphate uridylyltransferase | H(+) + diphosphate(3-) + UDP-D-glucose(2-) <=> H(+) + UTP (3-) + alpha-D-glucose 1-phosphate(2-) | intracellular | 2.7.7.9 | EDI_026840 | -
MNXR59323_i: 1,4-alpha-D-Glucan:orthophosphate alpha-D-glucosyltransferase | linear maltodextrin + alpha-D-glucose 1-phosphate(2-) <=> starch + phosphate | intracellular | 2.4.1.1 | EDI_071050 or EDI_092810 | -
MNXR59322_i: 1,4-alpha-D-Glucan:1,4-alpha-D-glucan 6-alpha-D-(1,4-alpha-D-glucano)-transferase | linear maltodextrin <=> starch | intracellular | 2.4.1.18 | EDI_171020 | -
MNXR14946_i: 1,4-alpha-D-Glucan glucanohydrolase | starch <=> starch + H2O | intracellular | 3.2.1.1 | EDI_093100 | -
MNXR14893_i: 1,4-alpha-D-Glucan glucohydrolase | starch + H2O <=> starch + alpha-D-glucose | intracellular | 3.2.1.10, 3.2.1.3 | EDI_011740 | -
MNXR14890_i: ATP:alpha-D-glucose 6-phosphotransferase | H(+) + alpha-D-glucose 6-phosphate(2-) + ADP <=> ATP + alpha-D-glucose | intracellular | 2.7.1.1, 2.7.1.2 | EDI_295250 | -
MNXR11052_i: sucrose alpha-glucohydrolase | sucrose + H2O <=> beta-D-fructofuranose + alpha-D-glucose | intracellular | 3.2.1.20, 3.2.1.21, 3.2.1.22, 3.2.1.26, 3.2.1.48 | EDI_315760 | -
MNXR59493_i: D-Glucoside glucohydrolase | H2O + D-glucoside <=> a primary alcohol + alpha-D-glucose | intracellular | 3.2.1.21 | EDI_195350 | -
MNXR14508_i: maltose glucohydrolase | maltose + H2O <=> 2 alpha-D-glucose | intracellular | 3.2.1.20 | EDI_315760 or EDI_196330 | -
MNXR58100_i: Isomaltose 6-alpha-D-glucanohydrolase | H2O + isomaltose <=> D-glucopyranose + alpha-D-glucose | intracellular | 3.2.1.10, 3.2.1.21 | EDI_011740 | -
MNXR14892_i: alpha-D-Glucose 6-phosphate phosphohydrolase | H2O + alpha-D-glucose 6-phosphate(2-) <=> phosphate + alpha-D-glucose | intracellular | 3.1.3.9 | EDI_295250 | -
MNXR59801_i: 1,4-alpha-D-Glucan:1,4-alpha-D-glucan 4-alpha-D-glycosyltransferase | maltose <=> D-glucopyranose + linear maltodextrin | intracellular | 2.4.1.25 | EDI_196330 or EDI_315760 | -
MNXR59368_i: ADP-glucose:1,4-alpha-D-glucan 4-alpha-D-glucosyltransferase | linear maltodextrin + ADP <=> ADP-D-glucose + linear maltodextrin | intracellular | 2.4.1.21 | EDI_249450 | -
MNXR35952_i: ATP:D-fructose 6-phosphotransferase | H(+) + ADP + beta-D-fructofuranose 6-phosphate(2-) <=> beta-D-fructofuranose + ATP | intracellular | 2.7.1.1, 2.7.1.4 | EDI_295250 or EDI_079180 | -
MNXR14507_i: cellobiose glucohydrolase | H2O + cellobiose <=> 2 beta-D-glucose | intracellular | 3.2.1.21 | EDI_195350 | -
MNXR35780_i: 1,4-beta-D-Glucan glucohydrolase | H2O + Cellulose <=> beta-D-glucose + Cellulose | intracellular | 3.2.1.21 | EDI_195350 | -

Genes: EDI_343710, EDI_174890, EDI_320690, EDI_295250, EDI_026840, EDI_079180, EDI_195350, EDI_315760, EDI_171020, EDI_093100, EDI_196330, EDI_071050, EDI_092810, EDI_249450, EDI_011740